Organism: Danio rerio

Inferred computationally, by protein orthology, from the curated human pathway; names of forms and residue numbers follow that pathway's proteins.

Steps:

Step 1. MRE11 binds cytosolic DNA
dsDNA + MRE11A → MRE11:dsDNA
Takes place in: cytosol
Where:
  dsDNA = deoxyribonucleic acid
  MRE11:dsDNA = complex of dsDNA, MRE11A
References, PMID: 23388631

Participating genes (sub-pathways included) (13): A0A0N4SUD2, ctnnb1, irf7, mre11a, rps27a, stat5a, stat5b, stat6, sting1, tbk1, trim33l, uba52, ubc

These steps make up the pathway: Cytosolic sensors of pathogen-associated DNA
Reactome R-DRE-1834949; GO: positive regulation of type I interferon production (GO:0032481)

Part of: Innate Immune System
Child pathways:
- STING mediated induction of host immune responses
- LRR FLII-interacting protein 1 (LRRFIP1) activates type I IFN production
- DEx/H-box helicases activate type I IFN and inflammatory cytokines production
- Regulation of innate immune responses to cytosolic DNA

References, PMID: 21533068, 23706667, 23706668